A KEGG organism pathway
Organism: Pedobacter gandavensis (Prokaryotes > Bacteria > Bacteroidota > Pedobacter)
The steps and any description are KEGG's general ones. This genome's genes are matched to them by orthology.

Genes:
* recJ (QG516_12100): single-stranded-DNA-specific exonuclease RecJ [K07462; EC 3.1.-.-]
* QG516_10910: single-stranded DNA-binding protein [K03111]
* ssb (QG516_15645): single-stranded DNA-binding protein [K03111]
* ssb (QG516_17985): single-stranded DNA-binding protein [K03111]
* recF (QG516_17205): DNA replication and repair protein RecF [K03629]
* recO (QG516_16960): DNA repair protein RecO [K03584]
* recR (QG516_08740): recombination mediator RecR [K06187]
* recA (QG516_11590): recombinase RecA [K03553]
* polA (QG516_14330): DNA polymerase I [K02335; EC 2.7.7.7]
* ruvA (QG516_12910): Holliday junction branch migration protein RuvA [K03550]
* ruvB (QG516_06035): Holliday junction branch migration DNA helicase RuvB [K03551; EC 5.6.2.4]
* ruvC (QG516_16795): crossover junction endodeoxyribonuclease RuvC [K01159; EC 3.1.21.10]
* recG (QG516_15780): ATP-dependent DNA helicase RecG [K03655; EC 5.6.2.4]
* dnaE (QG516_18495): DNA polymerase III subunit alpha [K02337; EC 2.7.7.7]
* dnaE (QG516_19895): DNA polymerase III subunit alpha [K02337; EC 2.7.7.7]
* dnaN (QG516_09815): DNA polymerase III subunit beta [K02338; EC 2.7.7.7]
* QG516_18000: DNA polymerase III subunit gamma/tau [K02343; EC 2.7.7.7]
* holA (QG516_19680): DNA polymerase III subunit delta [K02340; EC 2.7.7.7]
* QG516_15130: hypothetical protein [K02341; EC 2.7.7.7]
* QG516_06060: exonuclease domain-containing protein [K02342; EC 2.7.7.7]
* QG516_07415: exonuclease domain-containing protein [K02342; EC 2.7.7.7]
* QG516_07835: 3'-5' exonuclease [K02342; EC 2.7.7.7]
* priA (QG516_22290): primosomal protein N' [K04066; EC 5.6.2.4]

The pathway described above: Homologous recombination - Pedobacter gandavensis
KEGG pathway pgj03440
Class: Genetic Information Processing > Replication and repair

Homologous recombination (HR) is essential for the accurate repair of DNA double-strand breaks (DSBs), potentially lethal lesions. HR takes place in the late S-G2 phase of the cell cycle and involves the generation of a single-stranded region of DNA, followed by strand invasion, formation of a Holliday junction, DNA synthesis using the intact strand as a template, branch migration and resolution. It is investigated that RecA/Rad51 family proteins play a central role. The breast cancer susceptibility protein Brca2 and the RecQ helicase BLM (Bloom syndrome mutated) are tumor suppressors that maintain genome integrity, at least in part, through HR.
